7,8-dihydroneopterin triphosphate biosynthesis in Saprolegnia parasitica CBS 223.65

Class: Cofactor biosynthesis. Proteins placed by automatic annotation (unreviewed entries).

Other members. Genes: SPRG_07033 (A0A067CE34)
